Cellular response to heat stress

Organism: Danio rerio
Source: Reactome R-DRE-3371556; GO: cellular response to heat (GO:0034605)

Inferred computationally, by protein orthology, from the curated human pathway; names of forms and residue numbers follow that pathway's proteins.

Part of: Cellular responses to stress
Contains the pathways:
- HSF1 activation
- Regulation of HSF1-mediated heat shock response
- HSF1-dependent transactivation

Evidence (PubMed): 7623826, 8455624, 8441385, 8972228, 22158087, 9351828, 15044259, 2793930, 10488131, 17213196, 14972793, 16554823, 20628411, 21792930, 9727490, 18457423, 11005381, 21417720, 19129477, 17183480, 20965418, 23861773

Genes (sub-pathways included) (75): E7EY34, E7F8W3, F1Q8K1, F1QGM6, F8W4B7, X1WFG5, aaas, bag1, bag3, bag4, camk2a, camk2d2, cryaba, dnajb1a, dnajb6a, dnajc2, eef1a1a, fkbp4, gsk3bb, hikeshi, hsbp1b, hsc70, hsf1, hsp70.1, hsp70.2, hsp70.3, hsp70l, hsp90aa1.2, hsp90ab1, hspa12b, hspa13, hspa14, hspa1b, hspa4a, hspa4l, hspa5, hspa8, hspa9, hspb8, mapk1, mapk3, mapkapk2a, mlst8, mtor, ndc1, nup107, nup133, nup153, nup155, nup160, nup188, nup210, nup35, nup37, nup42, nup43, nup50, nup62l, nup85, nup88, nup93, nup98, ptges3a, rae1, rpa1, rpa2, rpa3, rps19bp1, rptor, sec13, seh1l, st13, tprb, vcp, ywhae1